A KEGG organism pathway
Organism: Carya illinoinensis (pecan) (Eukaryotes > Plants > Eudicots > Walnut family)
Derived from the reference map by orthology, which does not show that the pathway is active here.

[Reaction sequence 1]
1) Naringenin => Dihydrokaempferol. Naringenin + 2-Oxoglutarate + Oxygen <=> Dihydrokaempferol + Succinate + CO2 (R02444, EC 1.14.11.9). Catalysed by naringenin 3-dioxygenase: 122315855.
2) Dihydrokaempferol => cis-3,4-Leucopelargonidin. cis-3,4-Leucopelargonidin + NADP+ <=> Dihydrokaempferol + NADPH + H+ (R03123, EC 1.1.1.219). Catalysed by bifunctional dihydroflavonol 4-reductase/flavanone 4-reductase: 122316519, 122316520.
3) cis-3,4-Leucopelargonidin => Pelargonidin. cis-3,4-Leucopelargonidin + 2-Oxoglutarate + Oxygen <=> Pelargonidin + Succinate + CO2 + 2 H2O (R04276, EC 1.14.20.4). Catalysed by anthocyanidin synthase: 122281992.

[Reaction sequence 2]
1) p-Coumaroyl-CoA => Isoliquiritigenin. p-Coumaroyl-CoA + 3 Malonyl-CoA + NADPH + H+ <=> Isoliquiritigenin + 4 CoA + 3 CO2 + NADP+ + H2O (R06568, EC 2.3.1.170). Catalysed by chalcone synthase: 122296179, 122296210, 122300292, 122314943, 122302212, 122316397; chalcone reductase: 122291398, 122292215.
2) Isoliquiritigenin <=> Liquiritigenin (R06556, EC 5.5.1.6). Catalysed by chalcone isomerase: 122301563, 122290112.

[Further reactions]
* Naringenin => Eriodictyol. Naringenin + [Reduced NADPH---hemoprotein reductase] + Oxygen <=> Eriodictyol + [Oxidized NADPH---hemoprotein reductase] + H2O (R02442, EC 1.14.14.81, 1.14.14.82). Catalysed by flavonoid 3'-monooxygenase: 122281663; flavonoid 3',5'-hydroxylase: 122292566.
* Luteolin => Tricetin. Luteolin + [Reduced NADPH---hemoprotein reductase] + Oxygen <=> Tricetin + [Oxidized NADPH---hemoprotein reductase] + H2O (R10260, EC 1.14.14.81). Catalysed by flavonoid 3',5'-hydroxylase: 122292566.
* Eriodictyol => Taxifolin. Eriodictyol + 2-Oxoglutarate + Oxygen <=> Taxifolin + Succinate + CO2 (R03640, EC 1.14.11.9). Catalysed by naringenin 3-dioxygenase: 122315855.
* Taxifolin => Quercetin. Taxifolin + 2-Oxoglutarate + Oxygen <=> Quercetin + Succinate + CO2 + H2O (R02160, EC 1.14.20.6). Catalysed by flavonol synthase: 122305768, 122306677, 122309083, 122309313, 122309415.
* Quercetin => Myricetin. Quercetin + [Reduced NADPH---hemoprotein reductase] + Oxygen <=> Myricetin + [Oxidized NADPH---hemoprotein reductase] + H2O (R10258, EC 1.14.14.81). Catalysed by flavonoid 3',5'-hydroxylase: 122292566.
* Taxifolin => Leucocyanidin. Leucocyanidin + NADP+ <=> Taxifolin + NADPH + H+ (R03636, EC 1.1.1.219). Catalysed by bifunctional dihydroflavonol 4-reductase/flavanone 4-reductase: 122316519, 122316520.
* Leucocyanidin => Cyanidin. Cyanidin + Succinate + CO2 + 2 H2O <=> Leucocyanidin + 2-Oxoglutarate + Oxygen + H+ (R05036, EC 1.14.20.4). Catalysed by anthocyanidin synthase: 122281992.
* Cyanidin => (-)-Epicatechin. (-)-Epicatechin + 2 NADP+ <=> Cyanidin + 2 NADPH + H+ (R06542, EC 1.3.1.77). Catalysed by anthocyanidin reductase: 122277370.
* Leucocyanidin => Taxifolin. Leucocyanidin + 2-Oxoglutarate + Oxygen <=> Taxifolin + Succinate + CO2 + H2O (R05723, EC 1.14.20.4). Catalysed by anthocyanidin synthase: 122281992.
* Taxifolin => Dihydromyricetin. Taxifolin + [Reduced NADPH---hemoprotein reductase] + Oxygen <=> Dihydromyricetin + [Oxidized NADPH---hemoprotein reductase] + H2O (R03639, EC 1.14.14.81). Catalysed by flavonoid 3',5'-hydroxylase: 122292566.
* Dihydromyricetin => Leucodelphinidin. Leucodelphinidin + NADP+ <=> Dihydromyricetin + NADPH + H+ (R05038, EC 1.1.1.219). Catalysed by bifunctional dihydroflavonol 4-reductase/flavanone 4-reductase: 122316519, 122316520.
* Leucodelphinidin => Delphinidin. Delphinidin + Succinate + CO2 + 2 H2O <=> Leucodelphinidin + 2-Oxoglutarate + Oxygen + H+ (R05037, EC 1.14.20.4). Catalysed by anthocyanidin synthase: 122281992.
* Delphinidin => (-)-Epigallocatechin. (-)-Epigallocatechin + 2 NADP+ <=> Delphinidin + 2 NADPH + H+ (R06543, EC 1.3.1.77). Catalysed by anthocyanidin reductase: 122277370.
* Leucodelphinidin => (+)-Gallocatechin. Leucodelphinidin + NADPH + H+ <=> (+)-Gallocatechin + NADP+ + H2O (R06533, EC 1.17.1.3). Catalysed by leucoanthocyanidin reductase: 122295621, 122299102, 122299405.
* Dihydromyricetin => Myricetin. Dihydromyricetin + 2-Oxoglutarate + Oxygen <=> Myricetin + Succinate + CO2 + H2O (R06539, EC 1.14.20.6). Catalysed by flavonol synthase: 122305768, 122306677, 122309083, 122309313, 122309415.
* Leucocyanidin => (+)-Catechin. Leucocyanidin + NADPH + H+ <=> (+)-Catechin + NADP+ + H2O (R06532, EC 1.17.1.3). Catalysed by leucoanthocyanidin reductase: 122295621, 122299102, 122299405.
* Eriodictyol => Luteoforol. Luteoforol + NADP+ <=> Eriodictyol + NADPH + H+ (R04901, EC 1.1.1.234). Catalysed by bifunctional dihydroflavonol 4-reductase/flavanone 4-reductase: 122316519, 122316520.
* Eriodictyol => Pentahydroxyflavanone. Eriodictyol + [Reduced NADPH---hemoprotein reductase] + Oxygen <=> Pentahydroxyflavanone + [Oxidized NADPH---hemoprotein reductase] + H2O (R04902, EC 1.14.14.81). Catalysed by flavonoid 3',5'-hydroxylase: 122292566.
* Pentahydroxyflavanone => Dihydromyricetin. Pentahydroxyflavanone + 2-Oxoglutarate + Oxygen <=> Dihydromyricetin + Succinate + CO2 (R05039, EC 1.14.11.9). Catalysed by naringenin 3-dioxygenase: 122315855.
* Apigenin => Luteolin. Apigenin + [Reduced NADPH---hemoprotein reductase] + Oxygen <=> Luteolin + [Oxidized NADPH---hemoprotein reductase] + H2O (R06537, EC 1.14.14.81, 1.14.14.82). Catalysed by flavonoid 3'-monooxygenase: 122281663; flavonoid 3',5'-hydroxylase: 122292566.
* Naringenin => Apiforol. Naringenin + NADPH + H+ <=> Apiforol + NADP+ (R06610, EC 1.1.1.234). Catalysed by bifunctional dihydroflavonol 4-reductase/flavanone 4-reductase: 122316519, 122316520.
* Dihydrokaempferol => Taxifolin. Dihydrokaempferol + [Reduced NADPH---hemoprotein reductase] + Oxygen <=> Taxifolin + [Oxidized NADPH---hemoprotein reductase] + H2O (R03124, EC 1.14.14.81, 1.14.14.82). Catalysed by flavonoid 3'-monooxygenase: 122281663; flavonoid 3',5'-hydroxylase: 122292566.
* Dihydrokaempferol => Kaempferol. Dihydrokaempferol + 2-Oxoglutarate + Oxygen <=> Kaempferol + Succinate + CO2 + H2O (R03126, EC 1.14.20.6). Catalysed by flavonol synthase: 122305768, 122306677, 122309083, 122309313, 122309415.
* Kaempferol => Quercetin. Kaempferol + [Reduced NADPH---hemoprotein reductase] + Oxygen <=> Quercetin + [Oxidized NADPH---hemoprotein reductase] + H2O (R06538, EC 1.14.14.81, 1.14.14.82). Catalysed by flavonoid 3'-monooxygenase: 122281663; flavonoid 3',5'-hydroxylase: 122292566.
* cis-3,4-Leucopelargonidin => Dihydrokaempferol. cis-3,4-Leucopelargonidin + 2-Oxoglutarate + Oxygen <=> Dihydrokaempferol + Succinate + CO2 + H2O (R06540, EC 1.14.20.4). Catalysed by anthocyanidin synthase: 122281992.
* cis-3,4-Leucopelargonidin => Afzelechin. cis-3,4-Leucopelargonidin + NADPH + H+ <=> Afzelechin + NADP+ + H2O (R06615, EC 1.17.1.3). Catalysed by leucoanthocyanidin reductase: 122295621, 122299102, 122299405.
* Pelargonidin => (-)-Epiafzelechin. (-)-Epiafzelechin + 2 NADP+ <=> Pelargonidin + 2 NADPH + H+ (R06541, EC 1.3.1.77). Catalysed by anthocyanidin reductase: 122277370.
* p-Coumaroyl-CoA => Naringenin chalcone. p-Coumaroyl-CoA + 3 Malonyl-CoA <=> Naringenin chalcone + 4 CoA + 3 CO2 (R01613, EC 2.3.1.74). Catalysed by chalcone synthase: 122296179, 122296210, 122300292, 122314943, 122302212, 122316397.
* Naringenin chalcone => Naringenin. Naringenin <=> Naringenin chalcone (R02446, EC 5.5.1.6). Catalysed by chalcone isomerase: 122301563, 122290112.
* p-Coumaroyl-CoA => 4-Coumaroylshikimate. p-Coumaroyl-CoA + Shikimate <=> CoA + 4-Coumaroylshikimate (R02416, EC 2.3.1.133). Catalysed by shikimate O-hydroxycinnamoyltransferase: 122310256, 122278162, 122278657, 122278778, 122297327, 122311517, 122313831, 122279683, 122279709, 122279789, 122279924, 122280082, 122301196, 122316906, 122285766, 122285907, 122318348, 122308870, 122308912, 122309104, 122309320, 122309531, 122297298.
* 4-Coumaroylshikimate => 5-O-Caffeoylshikimic acid. 4-Coumaroylshikimate + [Reduced NADPH---hemoprotein reductase] + Oxygen <=> 5-O-Caffeoylshikimic acid + [Oxidized NADPH---hemoprotein reductase] + H2O (R06582, EC 1.14.14.96). Catalysed by 5-O-(4-coumaroyl)-D-quinate 3'-monooxygenase: 122276443, 122278307, 122275816.
* 5-O-Caffeoylshikimic acid => Caffeoyl-CoA. 5-O-Caffeoylshikimic acid + CoA <=> Caffeoyl-CoA + Shikimate (R07433, EC 2.3.1.133). Catalysed by shikimate O-hydroxycinnamoyltransferase: 122310256, 122278162, 122278657, 122278778, 122297327, 122311517, 122313831, 122279683, 122279709, 122279789, 122279924, 122280082, 122301196, 122316906, 122285766, 122285907, 122318348, 122308870, 122308912, 122309104, 122309320, 122309531, 122297298.
* Caffeoyl-CoA => Feruloyl-CoA. S-Adenosyl-L-methionine + Caffeoyl-CoA <=> S-Adenosyl-L-homocysteine + Feruloyl-CoA (R01942, EC 2.1.1.104). Catalysed by caffeoyl-CoA O-methyltransferase: 122310908, 122312350, 122304396, 122306066, 122306707, 122308083, 122308084.
* Feruloyl-CoA => Homoeriodictyol chalcone. Feruloyl-CoA + 3 Malonyl-CoA <=> Homoeriodictyol chalcone + 4 CoA + 3 CO2 (R07989, EC 2.3.1.74). Catalysed by chalcone synthase: 122296179, 122296210, 122300292, 122314943, 122302212, 122316397.
* Caffeoyl-CoA => Eriodictyol chalcone. Caffeoyl-CoA + 3 Malonyl-CoA <=> Eriodictyol chalcone + 4 CoA + 3 CO2 (R07988, EC 2.3.1.74). Catalysed by chalcone synthase: 122296179, 122296210, 122300292, 122314943, 122302212, 122316397.
* p-Coumaroyl-CoA => p-Coumaroyl quinic acid. p-Coumaroyl-CoA + Quinate <=> CoA + p-Coumaroyl quinic acid (R07432, EC 2.3.1.133). Catalysed by shikimate O-hydroxycinnamoyltransferase: 122310256, 122278162, 122278657, 122278778, 122297327, 122311517, 122313831, 122279683, 122279709, 122279789, 122279924, 122280082, 122301196, 122316906, 122285766, 122285907, 122318348, 122308870, 122308912, 122309104, 122309320, 122309531, 122297298.
* p-Coumaroyl quinic acid => Chlorogenate. p-Coumaroyl quinic acid + [Reduced NADPH---hemoprotein reductase] + Oxygen <=> Chlorogenate + [Oxidized NADPH---hemoprotein reductase] + H2O (R04342, EC 1.14.14.96). Catalysed by 5-O-(4-coumaroyl)-D-quinate 3'-monooxygenase: 122276443, 122278307, 122275816.
* Chlorogenate => Caffeoyl-CoA. Caffeoyl-CoA + Quinate <=> CoA + Chlorogenate (R01945, EC 2.3.1.133). Catalysed by shikimate O-hydroxycinnamoyltransferase: 122310256, 122278162, 122278657, 122278778, 122297327, 122311517, 122313831, 122279683, 122279709, 122279789, 122279924, 122280082, 122301196, 122316906, 122285766, 122285907, 122318348, 122308870, 122308912, 122309104, 122309320, 122309531, 122297298.
* Dihydro-4-coumaroyl-CoA => Phloretin. Dihydro-4-coumaroyl-CoA + 3 Malonyl-CoA <=> Phloretin + 4 CoA + 3 CO2 (R12117, EC 2.3.1.74). Catalysed by chalcone synthase: 122296179, 122296210, 122300292, 122314943, 122302212, 122316397.
* Phloretin => Phlorizin. UDP-glucose + Phloretin <=> UDP + Phlorizin (R12088, EC 2.4.1.357). Catalysed by phlorizin synthase: 122306606.
* Butein <=> Butin (R07995, EC 5.5.1.6). Catalysed by chalcone isomerase: 122301563, 122290112.
* Butin => Fustin. Butin + 2-Oxoglutarate + Oxygen <=> Fustin + Succinate + CO2 (R07997, EC 1.14.11.9). Catalysed by naringenin 3-dioxygenase: 122315855.
* Fustin => Fisetinidol-4beta-ol. Fisetinidol-4beta-ol + NADP+ <=> Fustin + NADPH + H+ (R07999, EC 1.1.1.219). Catalysed by bifunctional dihydroflavonol 4-reductase/flavanone 4-reductase: 122316519, 122316520.
* Liquiritigenin => Garbanzol. Liquiritigenin + 2-Oxoglutarate + Oxygen <=> Garbanzol + Succinate + CO2 (R07996, EC 1.14.11.9). Catalysed by naringenin 3-dioxygenase: 122315855.
* Garbanzol => 5-Deoxyleucopelargonidin. 5-Deoxyleucopelargonidin + NADP+ <=> Garbanzol + NADPH + H+ (R07998, EC 1.1.1.219). Catalysed by bifunctional dihydroflavonol 4-reductase/flavanone 4-reductase: 122316519, 122316520.
* Garbanzol => Fustin. Garbanzol + [Reduced NADPH---hemoprotein reductase] + Oxygen <=> Fustin + [Oxidized NADPH---hemoprotein reductase] + H2O (R08032, EC 1.14.14.82). Catalysed by flavonoid 3'-monooxygenase: 122281663.
* Liquiritigenin => Butin. Liquiritigenin + [Reduced NADPH---hemoprotein reductase] + Oxygen <=> Butin + [Oxidized NADPH---hemoprotein reductase] + H2O (R08002, EC 1.14.14.82). Catalysed by flavonoid 3'-monooxygenase: 122281663.
* Cinnamoyl-CoA => Pinocembrin chalcone. Cinnamoyl-CoA + 3 Malonyl-CoA <=> Pinocembrin chalcone + 4 CoA + 3 CO2 (R07987, EC 2.3.1.74). Catalysed by chalcone synthase: 122296179, 122296210, 122300292, 122314943, 122302212, 122316397.
* Pinocembrin chalcone <=> Pinocembrin (R07990, EC 5.5.1.6). Catalysed by chalcone isomerase: 122301563, 122290112.
* Pinocembrin => Pinobanksin. Pinocembrin + 2-Oxoglutarate + Oxygen <=> Pinobanksin + Succinate + CO2 (R07993, EC 1.14.11.9). Catalysed by naringenin 3-dioxygenase: 122315855.
* Pinobanksin => Galangin. Pinobanksin + 2-Oxoglutarate + Oxygen <=> Galangin + Succinate + CO2 + H2O (R08082, EC 1.14.20.6). Catalysed by flavonol synthase: 122305768, 122306677, 122309083, 122309313, 122309415.
* Cinnamoyl-CoA => p-Coumaroyl-CoA. Cinnamoyl-CoA + [Reduced NADPH---hemoprotein reductase] + Oxygen <=> p-Coumaroyl-CoA + [Oxidized NADPH---hemoprotein reductase] + H2O (R08815, EC 1.14.14.91). Catalysed by trans-cinnamate 4-monooxygenase: 122298692, 122290831, 122292276, 122294360.

This pathway is Flavonoid biosynthesis - Carya illinoinensis (pecan).
KEGG pathway cill00941
Class: Metabolism > Biosynthesis of other secondary metabolites

[Modules complete in this genome]
* Flavanone biosynthesis, phenylalanine => naringenin (M00137)
* Flavonoid biosynthesis, naringenin => pelargonidin (M00138)
* Flavanone biosynthesis, p-coumaroyl-CoA => liquiritigenin (M00940)
